Cell wall organisation > cellulose
Erigeron canadensis, MapMan bin assignment (PLAZA 5.0)

Identifier: 21.1
Parent bin: Cell wall organisation
Child terms with annotated genes: Cell wall organisation > cellulose > cellulose synthase complex (CSC) (34); Cell wall organisation > cellulose > cellulose-hemicellulose network assembly (15); Cell wall organisation > cellulose > cellulose modification (8)

Cell wall organisation > cellulose > cellulose synthase complex (CSC) (34):
ECA232G1968, ECA232G2509, ECA232G3337, ECA232G3402, ECA232G3816, ECA232G3828, ECA234G2036, ECA234G3932, ECA236G1227, ECA236G1698, ECA236G3832, ECA236G3986, ECA238G0126, ECA238G1388, ECA238G1798, ECA238G3827, ECA240G1045, ECA240G1544, ECA246G0519, ECA246G0569, ECA246G1079, ECA246G1988, ECA246G3613, ECA246G4404, ECA246G4727,
ECA246G4904, ECA246G5022, ECA246G5181, ECA247G0277, ECA247G2211, ECA247G3542, ECA247G3671, ECA248G2213, ECA248G3008

Cell wall organisation > cellulose > cellulose-hemicellulose network assembly (15):
- ECA232G2665
- ECA232G4851
- ECA233G1596
- ECA234G0793
- ECA236G0954
- ECA236G2578
- ECA238G0586
- ECA238G1822
- ECA238G3385
- ECA246G3972
- ECA247G1452
- ECA247G2684
- ECA248G0373
- ECA248G1138
- ECA248G1811

Cell wall organisation > cellulose > cellulose modification (8):
- ECA236G4237
- ECA232G0878
- ECA234G4216
- ECA246G0386
- ECA247G1389
- ECA240G1717
- ECA246G1442
- ECA233G2819
